Gut microbiome atlas model msp_1055: Sulfur metabolism
Organism: unclassified Roseburia (metagenomic species pangenome msp_1055)
5 reactions.
The model file names no subsystems; reactions are grouped by the subsystem or pathway that their identifiers have in BiGG, VMH, KEGG or MetaCyc, so a group may be only a fragment of its pathway.

1. 3'-Phospho-5'-adenylyl sulfate 3'(2')-phosphohydrolase, EC 3.1.3.7
   H2O + 3-phosphoadenylylsulfate => Phosphate + H+ + APS  (cytosol)

2. AMP,sulfite:(FAD) oxidoreductase, EC 1.8.99.2
   APS + FADH2 => FAD + AMP + Sulfite  (cytosol)

3. thiosulfate:cyanide sulfurtranserase, EC 2.8.1.1
   Sulfite + Thiocyanate => HCN + H2S2O3  (cytosol)

4. Sulfur:oxygen oxidoreductase, EC 1.13.11.18
   H2O + O2 + S => H+ + Sulfite  (cytosol)

5. adenosine 3',5'-bisphosphate,sulfite:oxidized-thioredoxin oxidoreductase, EC 1.8.4.8
   3-phosphoadenylylsulfate + trdrd => Adenosine 3-5-bisphosphate + Sulfite + trdox  (cytosol)